7,8-dihydroneopterin triphosphate biosynthesis in Balneicella halophila

Class: Cofactor biosynthesis. Proteins placed by automatic annotation (unreviewed entries).

Sub-pathway: 7,8-dihydroneopterin triphosphate from GTP
Step 1 of 1: GTP cyclohydrolase I (EC 3.5.4.16). Genes: folE (C7377_1484, A0A7L4UNH9)
  GTP + H2O = 7,8-dihydroneopterin 3'-triphosphate + formate + H(+) [RHEA:17473]
